AMP biosynthesis via de novo pathway in Mycolicibacterium sphagni

Class: Purine metabolism. Proteins placed by automatic annotation (unreviewed entries).

Sub-pathway: AMP from IMP
Step 1 of 2: adenylosuccinate synthase (EC 6.3.4.4). Genes: purA (CG716_14645, A0A255DSL7)
  IMP + L-aspartate + GTP = N(6)-(1,2-dicarboxyethyl)-AMP + GDP + phosphate + 2 H(+) [RHEA:15753]
Step 2 of 2: adenylosuccinate lyase (EC 4.3.2.2). Genes: CG716_04535 (A0A255DQF7)
  (2S)-2-[5-amino-1-(5-phospho-beta-D-ribosyl)imidazole-4-carboxamido]succinate = 5-amino-1-(5-phospho-beta-D-ribosyl)imidazole-4-carboxamide + fumarate [RHEA:23920]
  N(6)-(1,2-dicarboxyethyl)-AMP = fumarate + AMP [RHEA:16853]
